Organism: Microcebus murinus. Proteins placed by automatic annotation (unreviewed entries).

Sub-pathway: serotonin from L-tryptophan
Step 1 of 2: tryptophan 5-monooxygenase (EC 1.14.16.4). Genes: TPH2 (A0A8B7EI41), TPH1 (A0A8B7HIV1)
  (6R)-L-erythro-5,6,7,8-tetrahydrobiopterin + L-tryptophan + O2 = 5-hydroxy-L-tryptophan + (4aS,6R)-4a-hydroxy-L-erythro-5,6,7,8-tetrahydrobiopterin [RHEA:16709]

Pathway: serotonin biosynthesis (aromatic compound metabolism) in Microcebus murinus.
